EMBL GEMs Methylomarinum vadi IT 4: 4 hydroxyphenylacetate catabolism
Organism: Methylomarinum vadi IT 4
7 reactions and 2 genes.
The model file names no subsystems; reactions are grouped by the subsystem or pathway that their identifiers have in BiGG, VMH, KEGG or MetaCyc, so a group may be only a fragment of its pathway.

1. 4 hydroxyphenylacetate 3 monooxygenase FADH2 (4HOXPACMOF), EC 1.14.14.9
   Flavin adenine dinucleotide reduced + O2 + 4-Hydroxyphenylacetate => Flavin adenine dinucleotide oxidized + H2O + 3-4-Dihydroxyphenylacetate  (cytosol)

2. 3 4 dihydroxyphenylacetate 2 3 dioxygenase (DHPDO), EC 1.13.11.15
   O2 + 3-4-Dihydroxyphenylacetate => H+ + 2-Hydroxy-5-carboxymethylmuconate-Semialdehyde  (cytosol)

3. 4 carboxy 2 hydroxymuconate 6 semialdehyde dehydrogenase (CMCMSAD), EC 1.2.1.60
   H2O + Nicotinamide adenine dinucleotide + 2-Hydroxy-5-carboxymethylmuconate-Semialdehyde => 2 H+ + Nicotinamide adenine dinucleotide - reduced + 5-Carboxymethyl-2-hydroxymuconate  (cytosol)
   Genes: WP_031432817.1

4. 5 carboxymethyl 2 hydroxymuconate delta isomerase (CMHMI), EC 5.3.3.10
   5-Carboxymethyl-2-hydroxymuconate => 5-Carboxy-2-oxohept-3-enedioate  (cytosol)

5. 5 carboxy 2 oxohept 3 enedioate decarboxylation (OPTCCL)
   H+ + 5-Carboxy-2-oxohept-3-enedioate => CO2 + 2-Hydroxyhepta-2-4-dienedioate  (cytosol)
   Genes: WP_031434335.1

6. 2hh24dd hydratase (2HH24DDH)
   H2O + 2-Hydroxyhepta-2-4-dienedioate => 4-Hydroxy-2-ketopimelate  (cytosol)

7. 4h2kpi Lyase (4H2KPILY), EC 4.1.2.52
   4-Hydroxy-2-ketopimelate => Pyruvate + Succinic semialdehyde  (cytosol)